Redox Metabolism in Cellulomonas bogoriensis 69B4 DSM 16987
Subsystem of EMBL GEMs Cellulomonas bogoriensis 69B4 DSM 16987, a genome-scale metabolic model of Cellulomonas bogoriensis 69B4 DSM 16987. It holds 3 reactions and 5 genes.
The model file names no subsystems; reactions are grouped by the subsystem or pathway that their identifiers have in BiGG, VMH, KEGG or MetaCyc, so a group may be only a fragment of its pathway.

- Mycothiol (reduced) + Bimane -> 2 H+ + Bimane conjugated mycothiol (mtb) in the cytosol. BMNMSHS, no gene assigned.
- ATP + L-Cysteine + 1D-myo-inositol 2-deoxy-D-glucopyranoside -> AMP + 2 H+ + Diphosphate + Cys-1D-myo-inositol 2-deoxy-D-glucopyranoside in the cytosol. Cys-1D-myo-inositol 2-deoxy-D-glucopyranoside synthase, encoded by WP_035056717.1.
- 2 H+ [cytosol] + Menaquinol 8 [cytosol] + 0.5 O2 [cytosol] -> H2O [cytosol] + Menaquinone 8 [cytosol] + 2 H+ [extracellular space]. CYTBD2, encoded by WP_035059968.1 and WP_035059970.1 and WP_035059972.1 and WP_084136692.1.